Propanoate degradation in Streptomyces himastatinicus ATCC 53653

Class: Organic acid metabolism. Proteins placed by automatic annotation (unreviewed entries).

Member: aconitate hydratase (EC 4.2.1.3). Genes: SSOG_02347 (D9W8C6)
  citrate = D-threo-isocitrate [RHEA:10336]
Other members. Genes: SSOG_07991 (D9WS33)
